# Glycosphingolipid biosynthesis - lacto and neolacto series - Vigna unguiculata (cowpea)
KEGG pathway vun00601
Organism: Vigna unguiculata (cowpea) (Eukaryotes > Plants > Eudicots > Pea family)
The steps and any description are KEGG's general ones. This genome's genes are matched to them by orthology.
Class: Metabolism > Glycan biosynthesis and metabolism

Reactions
  Paragloboside => IV4Gala-nLc4-Cer. UDP-D-galactose + Paragloboside <=> UDP + IV4Gala-nLc4-Cer (R11375, EC 2.4.1.228). Catalysed by lactosylceramide 4-alpha-galactosyltransferase: 114167356, 114184006, 114189223.
